Organism: Phytophthora sojae strain P6497. Proteins placed by automatic annotation (unreviewed entries).

Member: diacylglycerol O-acyltransferase (EC 2.3.1.20); long-chain-alcohol O-fatty-acyltransferase (EC 2.3.1.75). Genes: PHYSODRAFT_562689 (G4ZW18)
  an acyl-CoA + a 1,2-diacyl-sn-glycerol = a triacyl-sn-glycerol + CoA [RHEA:10868]
  a long chain fatty alcohol + a fatty acyl-CoA = a long-chain alcohol wax ester + CoA [RHEA:38443]

Pathway: triacylglycerol biosynthesis (glycerolipid metabolism) in Phytophthora sojae strain P6497.
